MapMan bin: Protein modification > phosphorylation > TKL protein kinase superfamily > LRR-X protein kinase families > protein kinase (LRR-Xb)
Species: Aegilops tauschii
Database: MapMan bin assignment (PLAZA 5.0)
Identifier: 18.4.1.10.2
Parent bin: Protein modification > phosphorylation > TKL protein kinase superfamily > LRR-X protein kinase families

Genes assigned to this bin (20):
AET2Gv20055500, AET2Gv20378800, AET2Gv20593200, AET2Gv21204200, AET3Gv20215400, AET3Gv20601400, AET3Gv20729700, AET5Gv20440700, AET6Gv20113100, AET6Gv20328300, AET6Gv20328700, AET6Gv20329600, AET6Gv20329900, AET6Gv20330500, AET6Gv20331000, AET6Gv20331200, AET6Gv20331500, AET6Gv20419000, AET6Gv20607200, AET7Gv21050700
